Pyruvate fermentation in Halalkalibacter okhensis

Class: Fermentation. Proteins placed by automatic annotation (unreviewed entries).

Sub-pathway: formate from pyruvate
Step 1 of 1: formate C-acetyltransferase (EC 2.3.1.54). Genes: LQ50_12760 (A0A0B0IGE5)
  formate + acetyl-CoA = pyruvate + CoA [RHEA:11844]
